Biotin biosynthesis in Corynebacterium kalinowskii

Class: Cofactor biosynthesis. Proteins placed by automatic annotation (unreviewed entries).

Sub-pathway: 7,8-diaminononanoate from 8-amino-7-oxononanoate (SAM route)
Step 1 of 1: adenosylmethionine--8-amino-7-oxononanoate transaminase (EC 2.6.1.62). Genes: bioA (CKALI_05315, A0A6B8VKD2)
  (8S)-8-amino-7-oxononanoate + S-adenosyl-L-methionine = S-adenosyl-4-methylsulfanyl-2-oxobutanoate + (7R,8S)-7,8-diammoniononanoate [RHEA:16861]

Sub-pathway: biotin from 7,8-diaminononanoate
Step 1 of 2: dethiobiotin synthase (EC 6.3.3.3). Genes: bioD (CKALI_05320, A0A6B8VSG3)
  (7R,8S)-7,8-diammoniononanoate + CO2 + ATP = (4R,5S)-dethiobiotin + ADP + phosphate + 3 H(+) [RHEA:15805]
Step 2 of 2: biotin synthase (EC 2.8.1.6). Genes: bioB (CKALI_07425, A0A6B8VRU1)
  (4R,5S)-dethiobiotin + (sulfur carrier)-SH + 2 reduced [2Fe-2S]-[ferredoxin] + 2 S-adenosyl-L-methionine = (sulfur carrier)-H + biotin + 2 5'-deoxyadenosine + 2 L-methionine + 2 oxidized [2Fe-2S]-[ferredoxin] [RHEA:22060]
